Organism: Companilactobacillus nantensis DSM 16982. Proteins placed by automatic annotation (unreviewed entries).

Member: galactokinase (EC 2.7.1.6). Genes: galK (FD31_GL000291, A0A0R1WHY3)
  alpha-D-galactose + ATP = alpha-D-galactose 1-phosphate + ADP + H(+) [RHEA:13553]
Member: UDP-glucose--hexose-1-phosphate uridylyltransferase (EC 2.7.7.12). Genes: galT (FD31_GL000292, A0A0R1WH21)
  alpha-D-galactose 1-phosphate + UDP-alpha-D-glucose = alpha-D-glucose 1-phosphate + UDP-alpha-D-galactose [RHEA:13989]
Member: UDP-glucose 4-epimerase (EC 5.1.3.2). Genes: FD31_GL002197 (A0A0R1WKG1)
  UDP-alpha-D-glucose = UDP-alpha-D-galactose [RHEA:22168]

Pathway: galactose metabolism (carbohydrate metabolism) in Companilactobacillus nantensis DSM 16982.
